Organism: Oryza brachyantha
Source: MapMan bin assignment (PLAZA 5.0)

Bacterial elicitor (12):
- OB06G17630
- LOC102718082 (LRR receptor-like serine/threonine-protein kinase FLS2)
- LOC102710808 (LRR receptor kinase BAK1)
- LOC102701527 (serine/threonine-protein kinase BSK1-2-like)
- LOC102704669 (receptor-like cytoplasmic kinase 176)
- OB10G18840
- LOC102722649 (serine/threonine-protein kinase PCRK1-like)
- OB10G24410
- LOC102711870 (receptor-like cytoplasmic kinase 176)
- LOC102712064 (receptor-like cytoplasmic kinase 176)
- LOC102710592 (receptor-like cytoplasmic kinase 176)
- LOC102717614 (LRR receptor kinase SERK2)

Fungal elicitor (9):
- LOC102714037 (chitin elicitor receptor kinase 1)
- OB03G12670
- LOC102723023 (serine/threonine-protein kinase PBS1)
- LOC102717901 (receptor-like cytoplasmic kinase 185)
- LOC102714327 (cysteine-rich receptor-like protein kinase 6)
- OB09G25260
- OB04G17950
- LOC102701840 (probable serine/threonine-protein kinase PBL7)
- LOC102722444 (receptor-like cytoplasmic kinase 185)

Nematode elicitor (2):
OB0088G10020, OB07G26580

MapMan bin: External stimuli response > pathogen > pattern-triggered immunity (PTI) network
Identifier: 26.9.1
Parent bin: External stimuli response > pathogen
Child terms with annotated genes: External stimuli response > pathogen > pattern-triggered immunity (PTI) network > bacterial elicitor response (12); External stimuli response > pathogen > pattern-triggered immunity (PTI) network > fungal elicitor response (9); External stimuli response > pathogen > pattern-triggered immunity (PTI) network > nematode elicitor response (2)
